Regulon: ORGLA12G0155200 targets (part 4 of 4)
Species: Oryza glaberrima
Database: PlantRegMap

Genes with the motif in their promoter, continued:
ORGLA07G0213700, ORGLA03G0060200, ORGLA05G0210400, EPlOGLG00000028621, EPlOGLG00000040847, ORGLA01G0173600, ORGLA07G0163400, ORGLA07G0266900, ORGLA09G0117900, EPlOGLG00000003573, EPlOGLG00000017251, EPlOGLG00000003540, EPlOGLG00000023732, ORGLA01G0296700, EPlOGLG00000023690, ORGLA08G0122900, EPlOGLG00000040247, EPlOGLG00000021677, EPlOGLG00000028685, ORGLA03G0166300, ORGLA05G0000500, EPlOGLG00000001163, ORGLA03G0353500, EPlOGLG00000028355, ORGLA06G0138400,
EPlOGLG00000024672, ORGLA07G0047500, EPlOGLG00000013230, EPlOGLG00000034332, EPlOGLG00000030983, EPlOGLG00000003415, ORGLA09G0095700, EPlOGLG00000008275, EPlOGLG00000034509, EPlOGLG00000005989, ORGLA11G0022400, ORGLA08G0200500, EPlOGLG00000033727, EPlOGLG00000034477, ORGLA05G0098700, ORGLA10G0096400, EPlOGLG00000012398, EPlOGLG00000035919, EPlOGLG00000040264, EPlOGLG00000019612, ORGLA05G0216200, EPlOGLG00000018996, EPlOGLG00000008272, ORGLA07G0171800, EPlOGLG00000019752,
EPlOGLG00000001922, ORGLA02G0120600, EPlOGLG00000002375, EPlOGLG00000014996, EPlOGLG00000033938, EPlOGLG00000035239, EPlOGLG00000016206, ORGLA03G0196500, EPlOGLG00000031499, EPlOGLG00000021720, EPlOGLG00000012845, ORGLA06G0083400, EPlOGLG00000016680, EPlOGLG00000009821, EPlOGLG00000012281, ORGLA03G0235200, EPlOGLG00000010116, ORGLA12G0128700, EPlOGLG00000029625, EPlOGLG00000014279, EPlOGLG00000040503, ORGLA03G0093800, EPlOGLG00000005636, ORGLA11G0215400, ORGLA03G0229500,
EPlOGLG00000006730, ORGLA03G0207300, ORGLA02G0116300, EPlOGLG00000023585, EPlOGLG00000030714, EPlOGLG00000038629, EPlOGLG00000001457, EPlOGLG00000026054, ORGLA06G0115000, EPlOGLG00000039876, EPlOGLG00000003600, EPlOGLG00000024530, ORGLA01G0356700, EPlOGLG00000006347, EPlOGLG00000037128, EPlOGLG00000037373, EPlOGLG00000028852, ORGLA04G0117500, EPlOGLG00000003475, EPlOGLG00000022185, EPlOGLG00000021640, EPlOGLG00000019407, EPlOGLG00000025892, ORGLA05G0002600, ORGLA02G0168700,
EPlOGLG00000013309, ORGLA01G0373700, EPlOGLG00000039306, EPlOGLG00000007327, EPlOGLG00000002348, EPlOGLG00000035069, ORGLA01G0073000, EPlOGLG00000029076, EPlOGLG00000003140, EPlOGLG00000032874, EPlOGLG00000017882, EPlOGLG00000040374, ORGLA04G0150100, ORGLA11G0036700, EPlOGLG00000002090, ORGLA05G0021900, ORGLA01G0400700, EPlOGLG00000033773, EPlOGLG00000028435, EPlOGLG00000035626, EPlOGLG00000028214, EPlOGLG00000019255, EPlOGLG00000035277, EPlOGLG00000002016, ORGLA01G0339600,
EPlOGLG00000027355, EPlOGLG00000037949, ORGLA12G0110100, ORGLA12G0048000, EPlOGLG00000010095, ORGLA02G0356000, ORGLA06G0284900, EPlOGLG00000011650, ORGLA04G0069700, ORGLA03G0386700, EPlOGLG00000018282, EPlOGLG00000025736, EPlOGLG00000009000, ORGLA03G0023300, EPlOGLG00000017806, EPlOGLG00000006595, EPlOGLG00000029363, ORGLA06G0245800, EPlOGLG00000028315, EPlOGLG00000028177, EPlOGLG00000018045, ORGLA06G0008900, ORGLA03G0311800, EPlOGLG00000023695, ORGLA10G0125500,
EPlOGLG00000025598, ORGLA05G0130700, EPlOGLG00000034693, EPlOGLG00000003087, ORGLA11G0138300, EPlOGLG00000026052, EPlOGLG00000036998, EPlOGLG00000030648, ORGLA10G0008500, EPlOGLG00000018908, EPlOGLG00000031869, EPlOGLG00000029657, ORGLA03G0293400, EPlOGLG00000015724, EPlOGLG00000014943, ORGLA12G0052300, EPlOGLG00000003836, EPlOGLG00000016609, EPlOGLG00000006773, EPlOGLG00000039165, EPlOGLG00000013027, ORGLA01G0132000, EPlOGLG00000022538, ORGLA03G0341800, ORGLA03G0322800,
EPlOGLG00000041012, EPlOGLG00000033552, EPlOGLG00000028948, ORGLA05G0049900, ORGLA06G0067600, EPlOGLG00000018217, EPlOGLG00000000390, EPlOGLG00000024283, ORGLA08G0229200, EPlOGLG00000019149, ORGLA12G0042300, ORGLA05G0105500, EPlOGLG00000000950, ORGLA08G0098700, EPlOGLG00000011825, ORGLA01G0363600, EPlOGLG00000025577, EPlOGLG00000030684, ORGLA09G0016600, EPlOGLG00000010981, EPlOGLG00000010389, EPlOGLG00000008505, EPlOGLG00000010830, EPlOGLG00000007299, EPlOGLG00000005892,
EPlOGLG00000008476, EPlOGLG00000004974, ORGLA02G0050800, ORGLA01G0364600, EPlOGLG00000020239, EPlOGLG00000041170, ORGLA05G0074300, EPlOGLG00000016815, EPlOGLG00000005916, ORGLA06G0094700, EPlOGLG00000004451, EPlOGLG00000003205, EPlOGLG00000027988, ORGLA01G0096800, EPlOGLG00000038280, ORGLA05G0060300, EPlOGLG00000003360, EPlOGLG00000006358, EPlOGLG00000016620, EPlOGLG00000010960, ORGLA01G0392400, EPlOGLG00000029022, EPlOGLG00000004880, EPlOGLG00000006546, EPlOGLG00000008813,
ORGLA11G0037100, ORGLA03G0250100, EPlOGLG00000037293, EPlOGLG00000015754, EPlOGLG00000026093, ORGLA03G0044200, EPlOGLG00000017259, EPlOGLG00000029151, EPlOGLG00000037585, ORGLA02G0081900, EPlOGLG00000018808, EPlOGLG00000027193, ORGLA07G0009500, EPlOGLG00000015647, EPlOGLG00000025488, EPlOGLG00000004749, ORGLA02G0283300, EPlOGLG00000039594, EPlOGLG00000034688, ORGLA01G0348000, ORGLA11G0048800, EPlOGLG00000009043, EPlOGLG00000014166, EPlOGLG00000006323, ORGLA12G0019700,
ORGLA04G0230500, EPlOGLG00000003736, ORGLA11G0092500, ORGLA01G0377500, ORGLA09G0041800, EPlOGLG00000023494, ORGLA09G0132900, EPlOGLG00000025698, ORGLA05G0248200, ORGLA05G0045100, EPlOGLG00000003532, EPlOGLG00000021434, EPlOGLG00000004053, ORGLA03G0070500, EPlOGLG00000038123, EPlOGLG00000013019, ORGLA06G0051100, EPlOGLG00000022085, ORGLA04G0212300, EPlOGLG00000033982, EPlOGLG00000010808, ORGLA10G0030200, ORGLA12G0110000, EPlOGLG00000010156, ORGLA08G0069500,
ORGLA02G0330200, EPlOGLG00000030591, ORGLA06G0264000, EPlOGLG00000010887, ORGLA07G0143000, ORGLA03G0222900, ORGLA10G0124500, EPlOGLG00000014464, EPlOGLG00000003421, ORGLA03G0342500, EPlOGLG00000011990, EPlOGLG00000022986, ORGLA02G0029500, EPlOGLG00000021569, ORGLA09G0090200, EPlOGLG00000031057, EPlOGLG00000040198, ORGLA01G0377800, EPlOGLG00000013216, EPlOGLG00000010703, rps2, ORGLA02G0020500, EPlOGLG00000004106, ORGLA05G0071100, ORGLA08G0151600,
EPlOGLG00000003715, ORGLA01G0271300, EPlOGLG00000003219, ORGLA07G0234600, EPlOGLG00000028691, EPlOGLG00000040257, ORGLA03G0355000, EPlOGLG00000021632, EPlOGLG00000003937, EPlOGLG00000031041, EPlOGLG00000003073, rps18, EPlOGLG00000023672, EPlOGLG00000039988, EPlOGLG00000020919, ORGLA05G0036300, EPlOGLG00000026613, ORGLA05G0046800, EPlOGLG00000003974, ORGLA09G0179200, ORGLA03G0318000, EPlOGLG00000011013, EPlOGLG00000023017, ORGLA01G0292400, EPlOGLG00000022098,
EPlOGLG00000005411, ORGLA06G0209700, ORGLA12G0149600, ORGLA12G0182200, EPlOGLG00000010965, ORGLA11G0054400, EPlOGLG00000010167, EPlOGLG00000008907, EPlOGLG00000036101, ORGLA10G0128200, ORGLA01G0086500, ORGLA01G0372200, EPlOGLG00000010994, ORGLA12G0025200, EPlOGLG00000002959, EPlOGLG00000003824, ORGLA11G0017200, ORGLA01G0169800, ORGLA03G0301200, ORGLA03G0076100, EPlOGLG00000020673, EPlOGLG00000002757, EPlOGLG00000008014, ORGLA07G0188600, EPlOGLG00000021617,
EPlOGLG00000036551, ORGLA03G0131500, ORGLA12G0106800, EPlOGLG00000010023, ORGLA04G0026000, EPlOGLG00000036599, EPlOGLG00000028849, EPlOGLG00000001224, EPlOGLG00000014801, ORGLA02G0040700, ORGLA01G0057200, EPlOGLG00000016799, EPlOGLG00000013184, EPlOGLG00000036788, ORGLA05G0028100, EPlOGLG00000015231, ORGLA01G0327000, EPlOGLG00000013670, EPlOGLG00000017746, EPlOGLG00000019376, EPlOGLG00000040199, EPlOGLG00000035170, EPlOGLG00000012282, EPlOGLG00000030773, EPlOGLG00000021996,
ORGLA02G0093800, ORGLA11G0113800, EPlOGLG00000006264, EPlOGLG00000016819, EPlOGLG00000017574, EPlOGLG00000012523, ORGLA12G0045300, EPlOGLG00000034222, EPlOGLG00000035233, ORGLA03G0032300, EPlOGLG00000010021, EPlOGLG00000003522, EPlOGLG00000008735, ORGLA06G0249200, EPlOGLG00000024757, EPlOGLG00000038898, EPlOGLG00000035360, EPlOGLG00000002824, EPlOGLG00000003235, EPlOGLG00000013337, ORGLA02G0276400, EPlOGLG00000022255, EPlOGLG00000024289, EPlOGLG00000019224, EPlOGLG00000040161,
ORGLA05G0130400, EPlOGLG00000013120, EPlOGLG00000030049, EPlOGLG00000012812, EPlOGLG00000002442, EPlOGLG00000037358, ORGLA11G0145500, EPlOGLG00000011601, ORGLA02G0133000, EPlOGLG00000002347, EPlOGLG00000017509, EPlOGLG00000002034, EPlOGLG00000010072, ORGLA05G0215800, EPlOGLG00000023242, EPlOGLG00000016672, EPlOGLG00000021676, ORGLA02G0071500, EPlOGLG00000013127, ORGLA03G0171400, ORGLA09G0172100, EPlOGLG00000005316, EPlOGLG00000001720, EPlOGLG00000035666, EPlOGLG00000018418,
EPlOGLG00000021695, EPlOGLG00000016097, EPlOGLG00000028033, ORGLA09G0147200, ORGLA12G0163300, EPlOGLG00000013571, EPlOGLG00000017596, EPlOGLG00000010286, EPlOGLG00000029182, ORGLA12G0055600, EPlOGLG00000008376, EPlOGLG00000019417, EPlOGLG00000034140, ORGLA09G0168300, EPlOGLG00000003212, ORGLA09G0159400, EPlOGLG00000000700, ORGLA04G0176800, EPlOGLG00000016340, EPlOGLG00000000999, ORGLA07G0181100, EPlOGLG00000005613, ORGLA01G0080700, EPlOGLG00000007095, EPlOGLG00000004133,
EPlOGLG00000036834, EPlOGLG00000012459, EPlOGLG00000031788, ORGLA09G0174700, EPlOGLG00000019030, ORGLA06G0154200, EPlOGLG00000008952, ORGLA07G0204900, EPlOGLG00000016795, ORGLA02G0056700, EPlOGLG00000002073, EPlOGLG00000000926, EPlOGLG00000039593, ORGLA08G0166700, EPlOGLG00000003659, EPlOGLG00000033246, EPlOGLG00000035546, EPlOGLG00000022978, EPlOGLG00000027658, EPlOGLG00000034036, EPlOGLG00000033027, EPlOGLG00000010301, EPlOGLG00000015934, EPlOGLG00000013570, ORGLA02G0055800,
EPlOGLG00000022208, ORGLA07G0136800, ORGLA06G0103000, EPlOGLG00000016231, EPlOGLG00000030026, EPlOGLG00000007471, EPlOGLG00000021255, ORGLA02G0251600, EPlOGLG00000021611, EPlOGLG00000008334, EPlOGLG00000022180, EPlOGLG00000003275, EPlOGLG00000028065, ORGLA12G0130100, ORGLA01G0057500, ORGLA01G0101800, EPlOGLG00000021369, EPlOGLG00000012864, EPlOGLG00000005282, EPlOGLG00000037235, ORGLA01G0073800, ORGLA04G0081300, EPlOGLG00000006543, EPlOGLG00000037651, EPlOGLG00000019353,
EPlOGLG00000026298, EPlOGLG00000016333, EPlOGLG00000002479, EPlOGLG00000007014, EPlOGLG00000002649, EPlOGLG00000027700, EPlOGLG00000029785, EPlOGLG00000028126, ORGLA09G0082800, ORGLA01G0080200, EPlOGLG00000003535, ORGLA08G0025300, EPlOGLG00000022883, EPlOGLG00000016589, EPlOGLG00000010749, ORGLA02G0215200, ORGLA11G0108300, ORGLA01G0015100, EPlOGLG00000003991, EPlOGLG00000004738, EPlOGLG00000006742, ORGLA05G0166800, EPlOGLG00000030820, ORGLA08G0002200, EPlOGLG00000020640,
ORGLA02G0061100, EPlOGLG00000003464, ORGLA08G0074300, ORGLA07G0115300, EPlOGLG00000021262, ORGLA03G0134000, EPlOGLG00000027197, EPlOGLG00000032378, EPlOGLG00000029400, ORGLA04G0214300, EPlOGLG00000034956, EPlOGLG00000039309, EPlOGLG00000027271, EPlOGLG00000003845, ORGLA05G0084800, EPlOGLG00000034511, EPlOGLG00000017325, EPlOGLG00000015146, EPlOGLG00000013018, ORGLA04G0153200, ORGLA07G0222900, EPlOGLG00000003338, ORGLA06G0251500, EPlOGLG00000017787, EPlOGLG00000000329,
EPlOGLG00000003817, EPlOGLG00000026576, EPlOGLG00000008477, EPlOGLG00000003413, EPlOGLG00000035027, EPlOGLG00000021518, EPlOGLG00000017071, ORGLA02G0154100, EPlOGLG00000023416, EPlOGLG00000033750, ORGLA10G0116300, EPlOGLG00000013097, ORGLA11G0120200, EPlOGLG00000023099, EPlOGLG00000032671, EPlOGLG00000005615, ORGLA06G0082100, ORGLA04G0119900, ORGLA01G0282000, ORGLA07G0236600, EPlOGLG00000024822, EPlOGLG00000034934, ORGLA03G0387200, EPlOGLG00000036633, EPlOGLG00000031258,
EPlOGLG00000023349, ORGLA11G0029400, ORGLA05G0213200, EPlOGLG00000023818, EPlOGLG00000017668, ORGLA06G0070500, EPlOGLG00000022528, ORGLA12G0040100, EPlOGLG00000037391, EPlOGLG00000003492, ORGLA04G0109400, EPlOGLG00000004524, EPlOGLG00000003418, EPlOGLG00000008221, EPlOGLG00000003887, ORGLA07G0076300, EPlOGLG00000020790, ORGLA05G0163000, ORGLA01G0063800, EPlOGLG00000025829, EPlOGLG00000014062, EPlOGLG00000024314, EPlOGLG00000024595, EPlOGLG00000001121, EPlOGLG00000017350,
EPlOGLG00000003941, ORGLA06G0099900, ORGLA04G0250600, ORGLA03G0315600, EPlOGLG00000027866, EPlOGLG00000023244, EPlOGLG00000030265, EPlOGLG00000003917, ORGLA07G0160000, EPlOGLG00000004559, ORGLA12G0047800, EPlOGLG00000036279, EPlOGLG00000003207, ORGLA08G0066900, EPlOGLG00000040768, ORGLA08G0113200, EPlOGLG00000010652, EPlOGLG00000021657, ORGLA02G0338600, ORGLA04G0104800, EPlOGLG00000006643, EPlOGLG00000040218, ORGLA05G0022400, EPlOGLG00000006702, EPlOGLG00000006115,
ORGLA11G0152700, ORGLA11G0139000, ORGLA10G0092900, ORGLA01G0066600, EPlOGLG00000004186, EPlOGLG00000003757, EPlOGLG00000024345, ORGLA09G0047000, EPlOGLG00000003424, EPlOGLG00000004993, EPlOGLG00000014968, EPlOGLG00000030119, EPlOGLG00000022708, ORGLA07G0205300, ORGLA02G0171800, EPlOGLG00000006950, EPlOGLG00000003490, EPlOGLG00000008260, EPlOGLG00000004741, EPlOGLG00000014524, EPlOGLG00000003746, EPlOGLG00000030860, EPlOGLG00000004021, EPlOGLG00000007695, EPlOGLG00000018729,
ORGLA10G0108500, EPlOGLG00000021554, EPlOGLG00000030737, EPlOGLG00000003326, ORGLA01G0181300, EPlOGLG00000035061, EPlOGLG00000010552, EPlOGLG00000011377, EPlOGLG00000004113, EPlOGLG00000037541, EPlOGLG00000029628, EPlOGLG00000027853, EPlOGLG00000030317, EPlOGLG00000010816, ORGLA06G0174600, EPlOGLG00000003511, ORGLA07G0035500, EPlOGLG00000025568, ORGLA06G0155900, EPlOGLG00000014313, EPlOGLG00000028494, EPlOGLG00000009146, ORGLA09G0052300, EPlOGLG00000024950, EPlOGLG00000035495,
ORGLA12G0009300, ORGLA01G0323300, EPlOGLG00000026657, EPlOGLG00000035494, EPlOGLG00000038943, EPlOGLG00000007232, ORGLA01G0339700, ORGLA11G0058600, EPlOGLG00000017053, ORGLA10G0017700, EPlOGLG00000014372, ORGLA09G0159200, EPlOGLG00000015282, EPlOGLG00000008204, EPlOGLG00000019259, EPlOGLG00000021515, EPlOGLG00000018939, EPlOGLG00000003241, EPlOGLG00000015173, ORGLA06G0052900, EPlOGLG00000000968, EPlOGLG00000003201, EPlOGLG00000012032, EPlOGLG00000022850, EPlOGLG00000027888,
EPlOGLG00000015585, EPlOGLG00000034747, EPlOGLG00000008846, EPlOGLG00000003309, EPlOGLG00000024377, ORGLA12G0012500, ORGLA09G0023600, EPlOGLG00000013666, EPlOGLG00000009786, ORGLA02G0150400, EPlOGLG00000012583, EPlOGLG00000014631, EPlOGLG00000031058, EPlOGLG00000006918, EPlOGLG00000006763, EPlOGLG00000038089, EPlOGLG00000029611, EPlOGLG00000007874, ORGLA07G0252900, EPlOGLG00000027555, ORGLA07G0173400, EPlOGLG00000012495, EPlOGLG00000003198, EPlOGLG00000007492, EPlOGLG00000039142,
ORGLA11G0115600, EPlOGLG00000005896, ORGLA07G0239600, EPlOGLG00000037344, ORGLA06G0115100, EPlOGLG00000003389, EPlOGLG00000039575, EPlOGLG00000028463, ORGLA04G0058100, ORGLA12G0038300, ORGLA09G0181300, EPlOGLG00000015398, ORGLA02G0053900, EPlOGLG00000014652, EPlOGLG00000028869, EPlOGLG00000003400, EPlOGLG00000033427, EPlOGLG00000003242, ORGLA02G0108200, EPlOGLG00000003447, ORGLA04G0075900, ORGLA06G0142900, EPlOGLG00000038096, EPlOGLG00000027852, ORGLA07G0054800,
EPlOGLG00000003237, EPlOGLG00000028530, EPlOGLG00000016400, EPlOGLG00000026035, EPlOGLG00000040201, ORGLA12G0112800, EPlOGLG00000000106, EPlOGLG00000004033, EPlOGLG00000003830, EPlOGLG00000003348, ORGLA11G0080700, EPlOGLG00000006164, EPlOGLG00000037517, EPlOGLG00000027352, ORGLA12G0121000, EPlOGLG00000031868, EPlOGLG00000022250, ORGLA04G0023000, ORGLA08G0021200, ORGLA03G0223700, EPlOGLG00000032606, ORGLA12G0024600, EPlOGLG00000010048, EPlOGLG00000008488, EPlOGLG00000004072,
ORGLA10G0003400, ORGLA04G0270400, EPlOGLG00000007440, EPlOGLG00000003351, EPlOGLG00000020580, EPlOGLG00000021898, EPlOGLG00000040876, ORGLA03G0409500, EPlOGLG00000004116, EPlOGLG00000034212, EPlOGLG00000037728, EPlOGLG00000021609, EPlOGLG00000025885, EPlOGLG00000003196, EPlOGLG00000035440, EPlOGLG00000003502, EPlOGLG00000035534, EPlOGLG00000018968, EPlOGLG00000027105, ORGLA11G0222700, ORGLA01G0152200, ORGLA03G0199300, ORGLA01G0347000, EPlOGLG00000004129, EPlOGLG00000007048,
ORGLA02G0029600, EPlOGLG00000005729, EPlOGLG00000003410, EPlOGLG00000007006, EPlOGLG00000025985, EPlOGLG00000022591, ORGLA06G0238700, EPlOGLG00000001566, EPlOGLG00000015155, EPlOGLG00000022876, EPlOGLG00000004029, EPlOGLG00000014504, EPlOGLG00000026238, ORGLA02G0335300, ORGLA04G0137200, EPlOGLG00000008640, ORGLA11G0135700, EPlOGLG00000040702, ORGLA08G0232200, EPlOGLG00000012986, ORGLA02G0291500, EPlOGLG00000039043, EPlOGLG00000003847, ORGLA03G0363800, EPlOGLG00000021664,
EPlOGLG00000039520, ORGLA03G0228100, ORGLA02G0330400, EPlOGLG00000037403, EPlOGLG00000018112, EPlOGLG00000004150, EPlOGLG00000023423, EPlOGLG00000003211, EPlOGLG00000017599, EPlOGLG00000004145, EPlOGLG00000004052, ORGLA11G0042700, EPlOGLG00000016041, ORGLA05G0124600, EPlOGLG00000032538, EPlOGLG00000006254, EPlOGLG00000027492, EPlOGLG00000014808, EPlOGLG00000005447, EPlOGLG00000023571, EPlOGLG00000022884, ORGLA10G0142200, ORGLA01G0378800, EPlOGLG00000021736, EPlOGLG00000017640,
ORGLA06G0143300, EPlOGLG00000006811, EPlOGLG00000003216, EPlOGLG00000012788, EPlOGLG00000028879, ORGLA01G0217300, EPlOGLG00000002346, ORGLA04G0176200, EPlOGLG00000016243, ORGLA09G0157100, EPlOGLG00000038478, ORGLA10G0093000, EPlOGLG00000023251, ORGLA03G0115600, EPlOGLG00000021392, EPlOGLG00000004487, EPlOGLG00000001492, ORGLA01G0150800, EPlOGLG00000040767, EPlOGLG00000022129, EPlOGLG00000029456, EPlOGLG00000016164, EPlOGLG00000008175, EPlOGLG00000034268, EPlOGLG00000017073,
EPlOGLG00000003204, EPlOGLG00000038240, EPlOGLG00000010182, EPlOGLG00000017066, ORGLA02G0355800, EPlOGLG00000018401, EPlOGLG00000039627, EPlOGLG00000034033, EPlOGLG00000014128, EPlOGLG00000023601, EPlOGLG00000009986, ORGLA07G0143900, ORGLA04G0201600, EPlOGLG00000028084, ORGLA08G0024300, EPlOGLG00000014255, EPlOGLG00000040461, EPlOGLG00000004300, ORGLA02G0096000, EPlOGLG00000018081, ORGLA03G0334100, EPlOGLG00000012913, EPlOGLG00000003444, EPlOGLG00000016120, EPlOGLG00000011562,
EPlOGLG00000018721, ORGLA05G0058400, EPlOGLG00000029200, EPlOGLG00000003835, ORGLA12G0155100, EPlOGLG00000018145, EPlOGLG00000012338, EPlOGLG00000031784, ORGLA01G0171600, EPlOGLG00000012772, EPlOGLG00000021223, ORGLA01G0255900, ORGLA03G0343300, EPlOGLG00000038725, EPlOGLG00000012166, EPlOGLG00000028886, EPlOGLG00000003366, ORGLA04G0073000, EPlOGLG00000003185, EPlOGLG00000011565, EPlOGLG00000009454, ORGLA04G0007100, EPlOGLG00000004210, EPlOGLG00000003401, ORGLA07G0218000,
EPlOGLG00000021393, ORGLA09G0066500, ORGLA07G0140200, EPlOGLG00000035971, ORGLA03G0100800, ORGLA01G0234300, EPlOGLG00000006740, EPlOGLG00000021524, ORGLA03G0319100, EPlOGLG00000003264, ORGLA01G0126500, EPlOGLG00000028772, EPlOGLG00000002589, EPlOGLG00000020063, EPlOGLG00000038400, ORGLA07G0231800, EPlOGLG00000010757, ORGLA04G0253500, EPlOGLG00000011737, EPlOGLG00000007107, EPlOGLG00000022987, EPlOGLG00000015194, EPlOGLG00000033497, EPlOGLG00000003232, ORGLA02G0093200,
EPlOGLG00000029496, ORGLA04G0044400, ORGLA03G0329200, EPlOGLG00000014557, ORGLA06G0143200, ORGLA09G0098300, EPlOGLG00000003982, EPlOGLG00000028105, EPlOGLG00000018541, EPlOGLG00000034546, EPlOGLG00000021768, EPlOGLG00000025815, EPlOGLG00000013615, EPlOGLG00000004140, ORGLA03G0197700, ORGLA04G0278200, EPlOGLG00000027205, ORGLA02G0016900, ORGLA07G0004500, ORGLA11G0018300, ORGLA01G0291600, ORGLA10G0059600, ORGLA05G0192800, ORGLA03G0154400, ORGLA07G0240000,
EPlOGLG00000020463, EPlOGLG00000031490, EPlOGLG00000022058, EPlOGLG00000016916, ORGLA06G0086200, ORGLA02G0142300, EPlOGLG00000039699, EPlOGLG00000029980, EPlOGLG00000025168, EPlOGLG00000023320, ORGLA12G0129800, EPlOGLG00000028697, EPlOGLG00000034137, ORGLA07G0186500, EPlOGLG00000019852, EPlOGLG00000013408, EPlOGLG00000036613, EPlOGLG00000039554, EPlOGLG00000013989, ORGLA07G0190100, EPlOGLG00000003328, EPlOGLG00000035927, EPlOGLG00000028104, EPlOGLG00000038345, EPlOGLG00000026260,
EPlOGLG00000014340, EPlOGLG00000003499, EPlOGLG00000010347, EPlOGLG00000032792, EPlOGLG00000028780, ORGLA11G0155200, ORGLA04G0081100, EPlOGLG00000000847, EPlOGLG00000037268, EPlOGLG00000012582, ORGLA12G0170600, ORGLA10G0050800, EPlOGLG00000022071, ORGLA09G0140800, EPlOGLG00000029586, ORGLA11G0201500, EPlOGLG00000019027, EPlOGLG00000023323, ORGLA05G0074200, EPlOGLG00000013536, EPlOGLG00000021194, ORGLA09G0059000, EPlOGLG00000041189, EPlOGLG00000025069, EPlOGLG00000038344,
EPlOGLG00000006296, EPlOGLG00000032904, EPlOGLG00000002198, ORGLA06G0046400, ORGLA06G0134600, EPlOGLG00000040291, EPlOGLG00000036961, EPlOGLG00000025644, ORGLA09G0034000, EPlOGLG00000027256, ORGLA04G0120300, EPlOGLG00000032796, EPlOGLG00000038492, ORGLA08G0064500, EPlOGLG00000019023, EPlOGLG00000007399, ORGLA11G0043700, EPlOGLG00000036288, EPlOGLG00000026297, ORGLA08G0000900, EPlOGLG00000003385, EPlOGLG00000003190, EPlOGLG00000031143, EPlOGLG00000004471, EPlOGLG00000034147,
ORGLA02G0058700, EPlOGLG00000017520, ORGLA03G0071600, EPlOGLG00000029737, ORGLA02G0069100, EPlOGLG00000012802, ORGLA03G0306600, EPlOGLG00000020562, EPlOGLG00000028115, EPlOGLG00000018068, EPlOGLG00000019304, EPlOGLG00000008739, EPlOGLG00000012510, EPlOGLG00000030856, ORGLA09G0096300, ORGLA05G0215000, EPlOGLG00000021422, ORGLA06G0161000, ORGLA07G0247400, EPlOGLG00000003460, EPlOGLG00000033728, EPlOGLG00000002064, EPlOGLG00000012254, EPlOGLG00000010821, ORGLA05G0172600,
EPlOGLG00000011204, ORGLA07G0068800, EPlOGLG00000040476, EPlOGLG00000021734, EPlOGLG00000003990, EPlOGLG00000014290, EPlOGLG00000020080, ORGLA06G0147800, EPlOGLG00000026474, EPlOGLG00000032288, EPlOGLG00000005187, ORGLA10G0049100, ORGLA02G0144000, EPlOGLG00000006085, EPlOGLG00000015090, ORGLA03G0099200, ORGLA07G0082800, EPlOGLG00000037725, EPlOGLG00000036207, EPlOGLG00000009796, EPlOGLG00000003317, EPlOGLG00000014010, ORGLA11G0030300, ORGLA08G0080000, EPlOGLG00000004814,
EPlOGLG00000015973, EPlOGLG00000025672, ORGLA06G0294400, ORGLA01G0033600, EPlOGLG00000034226, ORGLA08G0114000, ORGLA10G0072800, EPlOGLG00000002664, EPlOGLG00000014174, EPlOGLG00000013398, ORGLA06G0050200, EPlOGLG00000016555, ORGLA04G0060100, EPlOGLG00000007686, ORGLA11G0183400, EPlOGLG00000003255, ORGLA12G0106300, ORGLA12G0160100, EPlOGLG00000025904, EPlOGLG00000009313, EPlOGLG00000026442, EPlOGLG00000014603, EPlOGLG00000023567, ORGLA02G0256700, EPlOGLG00000003187,
ORGLA08G0163800, EPlOGLG00000039839, EPlOGLG00000013226, ORGLA06G0034600, ORGLA02G0174800, EPlOGLG00000021519, EPlOGLG00000028864, ORGLA03G0374500, ORGLA08G0191000, EPlOGLG00000015831, EPlOGLG00000036026, ORGLA12G0020800, ORGLA09G0106600, EPlOGLG00000018099, ORGLA02G0024500, EPlOGLG00000003579, ORGLA06G0068800, ORGLA12G0066800, EPlOGLG00000017946, ORGLA07G0133800, EPlOGLG00000019283, EPlOGLG00000003928, EPlOGLG00000039923, ORGLA06G0221300, ORGLA03G0127400,
EPlOGLG00000004629, EPlOGLG00000003231, EPlOGLG00000022571, ORGLA01G0013600, EPlOGLG00000019299, EPlOGLG00000016049, ORGLA03G0410900, EPlOGLG00000001999, EPlOGLG00000026034, ORGLA11G0041800, EPlOGLG00000028928, EPlOGLG00000037191, EPlOGLG00000009214, EPlOGLG00000023884, EPlOGLG00000022451, ORGLA03G0143300, ORGLA06G0170500, ORGLA10G0081800, EPlOGLG00000034414, ORGLA07G0074600, EPlOGLG00000009623, EPlOGLG00000033620, EPlOGLG00000037815, ORGLA01G0287300, ORGLA03G0224800,
EPlOGLG00000003355, ORGLA01G0312200, EPlOGLG00000005351, ORGLA01G0350100, ORGLA04G0256900, ORGLA02G0085400, ORGLA02G0197000, EPlOGLG00000007566, EPlOGLG00000003721, ORGLA08G0195700, ORGLA05G0049000, ORGLA08G0049200, EPlOGLG00000001187, ORGLA04G0096000, EPlOGLG00000025374, ORGLA03G0351800, ORGLA06G0170300, ORGLA01G0190000, EPlOGLG00000034551, EPlOGLG00000018548, ORGLA03G0198000, EPlOGLG00000003942, EPlOGLG00000022308, EPlOGLG00000012706, EPlOGLG00000026244,
ORGLA08G0033100, EPlOGLG00000033295, EPlOGLG00000011655, EPlOGLG00000027871, EPlOGLG00000021613, EPlOGLG00000024675, EPlOGLG00000025925, EPlOGLG00000029292, ORGLA06G0004200, EPlOGLG00000027088, EPlOGLG00000026489, ORGLA02G0107700, ORGLA08G0196000, EPlOGLG00000005877, EPlOGLG00000039719, EPlOGLG00000024910, EPlOGLG00000037526, EPlOGLG00000015875, ORGLA08G0145600, EPlOGLG00000026880, ORGLA10G0068500, ORGLA07G0068900, ORGLA10G0151600
